Organism: Homo sapiens
Evidence: text mining, prediction, high-throughput screens or automatic expansion of pathway diagrams; not curated as such by hand

Text-mined or predicted regulation:
Transcription factors without a cited paper, each regulates transcription of [this gene product]: EGR1, HNF4A [PAZAR, DoRothEA confidence D]

Intercellular roles and location: extracellular, ligand, ligand regulator, secreted, secreted peptidase inhibitor

Target: WFIKKN1
Identifier: Q96NZ8
Protein name: WAP, Kazal, immunoglobulin, Kunitz and NTR domain-containing protein 1